External stimuli response > gravity > sensing and signalling > transcription factor (SCR)
Digitaria exilis, MapMan bin assignment (PLAZA 5.0)

Identifier: 26.3.1.5
Parent bin: External stimuli response > gravity > sensing and signalling

Genes assigned to this bin (6):
- Dexi3A01G0001240
- Dexi3B01G0000660
- Dexi3B01G0001360
- Dexi8A01G0001260
- Dexi8A01G0005420
- Dexi8B01G0001200
